MapMan bin: Vesicle trafficking > post-Golgi trafficking > target membrane fusion > membrane fusion complexes > Qc-type SNARE components
Species: Vaccinium macrocarpon
Database: MapMan bin assignment (PLAZA 5.0)
Identifier: 22.3.5.1.4
Parent bin: Vesicle trafficking > post-Golgi trafficking > target membrane fusion > membrane fusion complexes
Child terms with annotated genes: Vesicle trafficking > post-Golgi trafficking > target membrane fusion > membrane fusion complexes > Qc-type SNARE components > SYP5-group component (2); Vesicle trafficking > post-Golgi trafficking > target membrane fusion > membrane fusion complexes > Qc-type SNARE components > SYP6-group component (2); Vesicle trafficking > post-Golgi trafficking > target membrane fusion > membrane fusion complexes > Qc-type SNARE components > SYP7-group component (3); Vesicle trafficking > post-Golgi trafficking > target membrane fusion > membrane fusion complexes > Qc-type SNARE components > Bs14-group component (2); Vesicle trafficking > post-Golgi trafficking > target membrane fusion > membrane fusion complexes > Qc-type SNARE components > SFT12-group component (2)

Vesicle trafficking > post-Golgi trafficking > target membrane fusion > membrane fusion complexes > Qc-type SNARE components > SYP5-group component (2):
- vmacro09685
- vmacro22995

Vesicle trafficking > post-Golgi trafficking > target membrane fusion > membrane fusion complexes > Qc-type SNARE components > SYP6-group component (2):
- vmacro02467
- vmacro15697

Vesicle trafficking > post-Golgi trafficking > target membrane fusion > membrane fusion complexes > Qc-type SNARE components > SYP7-group component (3):
vmacro20914, vmacro08721, vmacro20045

Vesicle trafficking > post-Golgi trafficking > target membrane fusion > membrane fusion complexes > Qc-type SNARE components > Bs14-group component (2):
vmacro08445, vmacro20766

Vesicle trafficking > post-Golgi trafficking > target membrane fusion > membrane fusion complexes > Qc-type SNARE components > SFT12-group component (2):
vmacro21941, vmacro04682
